Cytoskeleton in muscle cells - Rhopilema esculentum
KEGG pathway res04820
Organism: Rhopilema esculentum (Eukaryotes > Animals > other Eumetazoa > Cnidarians)
The steps and any description are KEGG's general ones. This genome's genes are matched to them by orthology.
Only part of this genome's gene assignments is listed here.
Class: Cellular Processes > Cell motility

Genes:
  135684252: AMP deaminase 2-like isoform X1 [K01490; EC 3.5.4.6]
  135684254: AMP deaminase 2-like [K01490; EC 3.5.4.6]
  135684128: sodium/potassium-transporting ATPase subunit alpha-like isoform X1 [K01539; EC 7.2.2.13]
  135684621: sodium/potassium-transporting ATPase subunit beta [K01540]
  135681733: alpha-enolase-like [K01689; EC 4.2.1.11]
  135685885: dishevelled associated activator of morphogenesis [K04512]
  135687119: cartilage oligomeric matrix protein-like [K04659]
  135687314: cartilage oligomeric matrix protein-like [K04659]
  135687688: cartilage oligomeric matrix protein-like [K04659]
  135691582: actin, cytoplasmic [K05692]
  135691782: actin, non-muscle 6.2 [K05692]
  135692991: actin, cytoplasmic [K05692]
  135696809: vinculin [K05700]
  135682273: integrin beta-PS-like [K05719]
  135684704: integrin beta-1-like [K05719]
  135686256: diaphanous 3 [K05745]
  135693527: spectrin alpha, non-erythrocytic (fodrin) [K06114]
  135681118: spectrin alpha chain, non-erythrocytic 1-like [K06115]
  135684638: collagen type IV alpha [K06237]
  135688483: basement membrane-specific heparan sulfate proteoglycan core protein [K06255]
  135686349: dystroglycan 1 [K06265]
  135690253: talin [K06271]
  135682801: integrin alpha 5 [K06484]
  135682274: integrin beta-1-like [K06493]
  135682236: integrin alpha 7 [K06583]
  135689348: ankyrin-3 [K09259]
  135683162: tropomyosin-2-like [K09290]
  135695703: cysteine and glycine-rich protein [K09377]
  135691864: myosin heavy chain 9/10/11/14 [K10352]
  135692633: F-actin-capping protein subunit alpha-2-like [K10364]
  135687993: F-actin-capping protein subunit beta isoforms 1 and 2-like [K10365]
  135690252: tropomodulin [K10370]
  135687605: tropomyosin 1 [K10373]
  135693789: troponin C-like [K12042]
  135696613: alpha-sarcoglycan [K12565]
  135686510: beta-sarcoglycan [K12566]
  135687072: lamin A/C [K12641]
  135696348: myosin light chain 4 [K12750]
  135681728: myosin regulatory light chain 9 [K12755]
  135695761: four and a half LIM domains protein 2 [K14380]
  135686134: fibulin 1/2 [K17307]
  135691812: myosin heavy chain 6/7 [K17751]
  135684553: delta(14)-sterol reductase TM7SF2-like [K19532; EC 1.3.1.70]
  135682079: collagen alpha-1(I) chain-like [K19721]
  135687370: fibrillin 2/3 [K23342]
  135691602: formic-like protein [K23957]
  135691303: beta-syntrophin [K24064]
  135686203: zeta-sarcoglycan [K27062]
  135692792: filamin-C [K27393]
  135692608: transmembrane protein 43 [K27488]
